# Cell cycle organisation > germline development > gamete fusion > gamete interaction factor (EC1)

Organism: Coffea canephora
Source: MapMan bin assignment (PLAZA 5.0)

Genes assigned to this bin (1):
- Cc07_g16880

Identifier: 13.7.2.4
Parent bin: Cell cycle organisation > germline development > gamete fusion
